Organism: Micromonospora arida. Proteins placed by automatic annotation (unreviewed entries).

Other members. Genes: DLJ58_30890 (A0A3N9WPL2)

Pathway: phytoene biosynthesis (carotenoid biosynthesis) in Micromonospora arida.
